L-serine biosynthesis in Solimonas terrae

Class: Amino-acid biosynthesis. Proteins placed by automatic annotation (unreviewed entries).

Sub-pathway: L-serine from 3-phospho-D-glycerate
Step 1 of 3: phosphoglycerate dehydrogenase (EC 1.1.1.95); 2-oxoglutarate reductase (EC 1.1.1.399). Genes: G7Y85_15545 (A0A6M2BUA6)
  (2R)-3-phosphoglycerate + NAD(+) = 3-phosphooxypyruvate + NADH + H(+) [RHEA:12641]
  (R)-2-hydroxyglutarate + NAD(+) = 2-oxoglutarate + NADH + H(+) [RHEA:49612]
Step 2 of 3: phosphoserine transaminase (EC 2.6.1.52). Genes: serC (G7Y85_15540, A0A6M2BVA7)
  O-phospho-L-serine + 2-oxoglutarate = 3-phosphooxypyruvate + L-glutamate [RHEA:14329]
  4-(phosphooxy)-L-threonine + 2-oxoglutarate = (R)-3-hydroxy-2-oxo-4-phosphooxybutanoate + L-glutamate [RHEA:16573]
